A KEGG organism pathway
Organism: Clostridium ljungdahlii (Prokaryotes > Bacteria > Clostridia > Clostridium)
Derived from the reference map by orthology, which does not show that the pathway is active here.

[Reaction sequence 1 (genes listed for only part of it)]
Step 1: Malonyl-[acyl-carrier protein] => Malonyl-[acp] methyl ester. Reaction R09543. No gene is listed for this step.
Step 2: Malonyl-[acp] methyl ester => 3-Ketoglutaryl-[acp] methyl ester. Malonyl-[acp] methyl ester + Malonyl-[acyl-carrier protein] <=> 3-Ketoglutaryl-[acp] methyl ester + CO2 + Acyl-carrier protein (R10115, EC 2.3.1.179). Catalysed by 3-oxoacyl-[acyl-carrier-protein] synthase II: fabF (CLJU_c42150).
Step 3: 3-Ketoglutaryl-[acp] methyl ester => 3-Hydroxyglutaryl-[acp] methyl ester. 3-Ketoglutaryl-[acp] methyl ester + NADPH + H+ <=> 3-Hydroxyglutaryl-[acp] methyl ester + NADP+ (R10116, EC 1.1.1.100). Catalysed by 3-oxoacyl-[acyl-carrier protein] reductase: fabG1 (CLJU_c34940), CLJU_c29220, fabG2 (CLJU_c42160).
Step 4: 3-Hydroxyglutaryl-[acp] methyl ester => Enoylglutaryl-[acp] methyl ester. 3-Hydroxyglutaryl-[acp] methyl ester <=> Enoylglutaryl-[acp] methyl ester + H2O (R10117, EC 4.2.1.59). Catalysed by 3-hydroxyacyl-[acyl-carrier-protein] dehydratase: fabZ (CLJU_c42130).
Step 5: Enoylglutaryl-[acp] methyl ester => Glutaryl-[acp] methyl ester. Reaction R10118. No gene is listed for this step.
Step 6: Glutaryl-[acp] methyl ester => 3-Ketopimeloyl-[acp] methyl ester. Glutaryl-[acp] methyl ester + Malonyl-[acyl-carrier protein] <=> 3-Ketopimeloyl-[acp] methyl ester + CO2 + Acyl-carrier protein (R10119, EC 2.3.1.179). Catalysed by 3-oxoacyl-[acyl-carrier-protein] synthase II: fabF.
Step 7: 3-Ketopimeloyl-[acp] methyl ester => 3-Hydroxypimeloyl-[acp] methyl ester. 3-Ketopimeloyl-[acp] methyl ester + NADPH + H+ <=> 3-Hydroxypimeloyl-[acp] methyl ester + NADP+ (R10120, EC 1.1.1.100). Catalysed by 3-oxoacyl-[acyl-carrier protein] reductase: fabG1, CLJU_c29220, fabG2.
Step 8: 3-Hydroxypimeloyl-[acp] methyl ester => Enoylpimeloyl-[acp] methyl ester. 3-Hydroxypimeloyl-[acp] methyl ester <=> Enoylpimeloyl-[acp] methyl ester + H2O (R10121, EC 4.2.1.59). Catalysed by 3-hydroxyacyl-[acyl-carrier-protein] dehydratase: fabZ.
Step 9: Enoylpimeloyl-[acp] methyl ester => Pimeloyl-[acyl-carrier protein] methyl ester. Reaction R10122. No gene is listed for this step.
Step 10: Pimeloyl-[acyl-carrier protein] methyl ester => Pimeloyl-[acyl-carrier protein]. Reaction R09725. No gene is listed for this step.

[Further reactions]
Dethiobiotin => Biotin. Dethiobiotin + Sulfur donor + 2 S-Adenosyl-L-methionine + 2 e- + 2 H+ <=> Biotin + 2 L-Methionine + 2 5'-Deoxyadenosine (R01078, EC 2.8.1.6). Catalysed by biotin synthase: CLJU_c22770, CLJU_c38330.
Biotin => Biotinyl-5'-AMP. ATP + Biotin <=> Diphosphate + Biotinyl-5'-AMP (R01074, EC 6.3.4.15). Catalysed by BirA family transcriptional regulator, biotin operon repressor / biotin---[acetyl-CoA-carboxylase] ligase: CLJU_c26660.
Biotinyl-5'-AMP => Holo-[carboxylase]. Biotinyl-5'-AMP + Apo-[carboxylase] <=> AMP + Holo-[carboxylase] (R05145, EC 6.3.4.15). Catalysed by BirA family transcriptional regulator, biotin operon repressor / biotin---[acetyl-CoA-carboxylase] ligase: CLJU_c26660.

Name of this pathway: Biotin metabolism - Clostridium ljungdahlii
KEGG pathway clj00780
Class: Metabolism > Metabolism of cofactors and vitamins
